Organism: Mucilaginibacter hurinus. Proteins placed by automatic annotation (unreviewed entries).

Sub-pathway: D-glyceraldehyde 3-phosphate and glycerone phosphate from D-glucose
Step 2 of 4: glucose-6-phosphate isomerase (EC 5.3.1.9). Genes: DJ568_13240 (A0A367GLP6), DJ568_13245 (A0A367GN16), pgi (DJ568_09995, A0A367GP31)
  alpha-D-glucose 6-phosphate = beta-D-fructose 6-phosphate [RHEA:11816]
Step 3 of 4: 6-phosphofructokinase (EC 2.7.1.11). Genes: pfkA (DJ568_14450, A0A367GL73), pfkA (DJ568_10605, A0A367GN70)
  beta-D-fructose 6-phosphate + ATP = beta-D-fructose 1,6-bisphosphate + ADP + H(+) [RHEA:16109]
Step 4 of 4: fructose-bisphosphate aldolase (EC 4.1.2.13). Genes: DJ568_14115 (A0A367GKM7)
  beta-D-fructose 1,6-bisphosphate = D-glyceraldehyde 3-phosphate + dihydroxyacetone phosphate [RHEA:14729]

Sub-pathway: D-glyceraldehyde 3-phosphate from glycerone phosphate
Step 1 of 1: triose-phosphate isomerase (EC 5.3.1.1). Genes: tpiA (DJ568_15220, A0A367GLM1)
  D-glyceraldehyde 3-phosphate = dihydroxyacetone phosphate [RHEA:18585]

Sub-pathway: pyruvate from D-glyceraldehyde 3-phosphate
Step 2 of 5: phosphoglycerate kinase (EC 2.7.2.3). Genes: pgk (DJ568_13630, A0A367GLH8)
  (2R)-3-phosphoglycerate + ATP = (2R)-3-phospho-glyceroyl phosphate + ADP [RHEA:14801]
Step 3 of 5: phosphoglycerate mutase (2,3-diphosphoglycerate-dependent) (EC 5.4.2.11); phosphoglycerate mutase (2,3-diphosphoglycerate-independent) (EC 5.4.2.12). Genes: gpmI (DJ568_01170, A0A367GU02)
  (2R)-2-phosphoglycerate = (2R)-3-phosphoglycerate [RHEA:15901]
Step 4 of 5: phosphopyruvate hydratase (EC 4.2.1.11). Genes: eno (DJ568_02350, A0A367GV61)
  (2R)-2-phosphoglycerate = phosphoenolpyruvate + H2O [RHEA:10164]
Step 5 of 5: pyruvate kinase (EC 2.7.1.40). Genes: pyk (DJ568_11870, A0A367GM14)
  pyruvate + ATP = phosphoenolpyruvate + ADP + H(+) [RHEA:18157]

Pathway: glycolysis (carbohydrate degradation) in Mucilaginibacter hurinus.
